Phospholipid metabolism in Desulforamulus ferrireducens

Class: Lipid metabolism. Proteins placed by automatic annotation (unreviewed entries).

Member: acyl phosphate:glycerol-3-phosphate acyltransferase (EC 2.3.1.275). Genes: plsY (B0537_05555, A0A1S6IUZ5)
  an acyl phosphate + sn-glycerol 3-phosphate = a 1-acyl-sn-glycero-3-phosphate + phosphate [RHEA:34075]
Member: phosphate acyltransferase (EC 2.3.1.274). Genes: plsX (B0537_10380, A0A1S6J0M2)
  a fatty acyl-[ACP] + phosphate = an acyl phosphate + holo-[ACP] [RHEA:42292]
